One subsystem of EMBL GEMs Helicobacter himalayensis YS1, a genome-scale metabolic model of Helicobacter himalayensis YS1: 8 reactions and 7 genes.
The model file names no subsystems; reactions are grouped by the subsystem or pathway that their identifiers have in BiGG, VMH, KEGG or MetaCyc, so a group may be only a fragment of its pathway.

- Nicotinamide adenine dinucleotide phosphate + D-Serine <-> 2-Aminomalonate semialdehyde + H+ + Nicotinamide adenine dinucleotide phosphate - reduced in the cytosol. D-serine dehydrogenase, encoded by WP_066387756.1.
- Nicotinamide adenine dinucleotide phosphate + L-Serine <-> 2-Aminomalonate semialdehyde + H+ + Nicotinamide adenine dinucleotide phosphate - reduced in the cytosol. L-serine dehydrogenase (EC 1.1.1.276), encoded by WP_066387756.1.
- 3-Phospho-D-glycerate + Nicotinamide adenine dinucleotide -> 3-Phosphohydroxypyruvate + H+ + Nicotinamide adenine dinucleotide - reduced in the cytosol. Phosphoglycerate dehydrogenase (EC 1.1.1.95), encoded by WP_066388551.1 and WP_066389252.1.
- 3-Phosphohydroxypyruvate + L-Glutamate -> 2-Oxoglutarate + O-Phospho-L-serine in the cytosol. Phosphoserine transaminase (EC 2.6.1.52), encoded by WP_066387298.1.
- H2O + O-Phospho-L-serine -> Phosphate + L-Serine in the cytosol. Phosphoserine phosphatase (L-serine) (EC 3.1.3.3), encoded by WP_066389009.1.
- L-Serine + 5,6,7,8-Tetrahydrofolate <-> Glycine + H2O + 5,10-Methylenetetrahydrofolate in the cytosol. Glycine hydroxymethyltransferase, reversible (EC 2.1.2.1), encoded by WP_066389328.1.
- Acetyl-CoA + Glycine <-> L-2-Amino-3-oxobutanoate + Coenzyme A in the cytosol. Glycine C-acetyltransferase (EC 2.3.1.37), no gene assigned.
- L-Serine -> Ammonium + Pyruvate in the cytosol. L-serine deaminase (EC 4.3.1.19), encoded by WP_066387929.1.

Genes: WP_066387756.1, WP_066389328.1, WP_066388551.1, WP_066389252.1, WP_066387298.1, WP_066389009.1, WP_066387929.1

Subsystem: Glycine and Serine Metabolism